Organism: Marmota monax. Proteins placed by automatic annotation (unreviewed entries).

Sub-pathway: N-acetyl-alpha-D-glucosamine 1-phosphate from alpha-D-glucosamine 6-phosphate (route I)
Step 1 of 2: glucosamine-phosphate N-acetyltransferase (EC 2.3.1.4). Genes: MONAX_5E031270 (A0A5E4CAB9)
  D-glucosamine 6-phosphate + acetyl-CoA = N-acetyl-D-glucosamine 6-phosphate + CoA + H(+) [RHEA:10292]
Step 2 of 2: phosphoacetylglucosamine mutase (EC 5.4.2.3). Genes: MONAX_5E030849 (A0A5E4AVC5)
  N-acetyl-alpha-D-glucosamine 1-phosphate = N-acetyl-D-glucosamine 6-phosphate [RHEA:23804]

Sub-pathway: alpha-D-glucosamine 6-phosphate from D-fructose 6-phosphate
Step 1 of 1: glucosamine-6-phosphate deaminase (EC 3.5.99.6). Genes: MONAX_5E041113 (A0A5E4BFU8), MONAX_5E017462 (A0A5E4BJS5)
  alpha-D-glucosamine 6-phosphate + H2O = beta-D-fructose 6-phosphate + NH4(+) [RHEA:12172]
Step 1 of 1: glutamine--fructose-6-phosphate transaminase (isomerizing) (EC 2.6.1.16). Genes: MONAX_5E013998 (A0A5E4AZU3), MONAX_5E044824 (A0A5E4CZ33)
  D-fructose 6-phosphate + L-glutamine = D-glucosamine 6-phosphate + L-glutamate [RHEA:13237]

Pathway: UDP-N-acetyl-alpha-D-glucosamine biosynthesis (nucleotide-sugar biosynthesis) in Marmota monax.
